A KEGG organism pathway
Organism: Bathycoccus prasinos (Eukaryotes > Plants > Green algae > Mamiellophyceae)
Projected from a reference pathway through KEGG orthologs, so not all of it need apply to this organism.

[Genes]
* Bathy11g03030: MutS2 family protein [K07456]
* Bathy05g04340: hypothetical protein [K10858]
* Bathy04g02490: MLH1 [K08734]
* Bathy05g00030: hypothetical protein [K08737]
* Bathy05g02800: DNA mismatch repair protein MutS [K08737]
* Bathy01g00720: DNA mismatch repair protein msh-2 [K08735]
* Bathy06g04210: DNA mismatch repair protein Msh3 [K08736]
* Bathy14g01940: hypothetical protein [K10754]

The pathway described above: Mismatch repair - Bathycoccus prasinos
KEGG pathway bpg03430
Class: Genetic Information Processing > Replication and repair
